CTP biosynthesis via salvage pathway in Faecalibacter rhinopitheci

Class: Pyrimidine metabolism. Proteins placed by automatic annotation (unreviewed entries).

Sub-pathway: CTP from cytidine
Step 1 of 3: uridine/cytidine kinase (EC 2.7.1.48). Genes: udk (IM532_01875, A0A8J7KCH2)
  uridine + ATP = UMP + ADP + H(+) [RHEA:16825]
  cytidine + ATP = CMP + ADP + H(+) [RHEA:24674]
